# Tryptophan metabolism - Cellulosimicrobium sp. TH-20
KEGG pathway cet00380
Organism: Cellulosimicrobium sp. TH-20 (Prokaryotes > Bacteria > Actinomycetota > Cellulosimicrobium)
Derived from the reference map by orthology, which does not show that the pathway is active here.
Class: Metabolism > Amino acid metabolism

Reactions:
  L-Tryptophan => L-Formylkynurenine. L-Tryptophan + Oxygen <=> L-Formylkynurenine (R00678, EC 1.13.11.11). Catalysed by tryptophan 2,3-dioxygenase: B8281_05680.
  3-Hydroxy-L-kynurenine => 3-Hydroxyanthranilate. 3-Hydroxy-L-kynurenine + H2O <=> 3-Hydroxyanthranilate + L-Alanine (R02668, EC 3.7.1.3). Catalysed by kynureninase: B8281_05690.
  3-Hydroxyanthranilate => Cinnavalininate. 2 3-Hydroxyanthranilate + 4 Oxygen <=> Cinnavalininate + 2 Superoxide + 2 Hydrogen peroxide + 2 H+ (R02670, EC 1.11.1.6). Catalysed by catalase: B8281_14340.
  (Indol-3-yl)acetamide => Indole-3-acetate. (Indol-3-yl)acetamide + H2O <=> Indole-3-acetate + Ammonia (R03096, EC 3.5.1.4). Catalysed by amidase: B8281_16525, B8281_12680.
  L-Formylkynurenine => Formylanthranilate. L-Formylkynurenine + H2O <=> Formylanthranilate + L-Alanine (R03936, EC 3.7.1.3). Catalysed by kynureninase: B8281_05690.
  L-Kynurenine => Anthranilate. L-Kynurenine + H2O <=> Anthranilate + L-Alanine (R00987, EC 3.7.1.3). Catalysed by kynureninase: B8281_05690.
  3-Hydroxykynurenamine => 4,8-Dihydroxyquinoline. 3-Hydroxykynurenamine + Oxygen <=> 4,8-Dihydroxyquinoline + Ammonia + Hydrogen peroxide (R04907, EC 1.4.3.4). Catalysed by monoamine oxidase: B8281_17400.
  2-Oxoadipate => Glutaryl-CoA. 2-Oxoadipate + CoA + NAD+ <=> Glutaryl-CoA + CO2 + NADH + H+ (R01933, EC 1.2.1.-). Catalysed by dihydrolipoyl dehydrogenase: B8281_10160, B8281_11240.
  Glutaryl-CoA => Crotonoyl-CoA. Glutaryl-CoA + Electron-transferring flavoprotein <=> Crotonoyl-CoA + Reduced electron-transferring flavoprotein + CO2 (R02488, EC 1.3.8.6). Catalysed by glutaryl-CoA dehydrogenase: B8281_06470.
  Acetoacetyl-CoA => Acetyl-CoA. 2 Acetyl-CoA <=> CoA + Acetoacetyl-CoA (R00238, EC 2.3.1.9). Catalysed by acetyl-CoA C-acetyltransferase: B8281_00940, B8281_06465, B8281_15540, B8281_16605.
  5-Hydroxykynurenamine => 4,6-Dihydroxyquinoline. 5-Hydroxykynurenamine + H2O + Oxygen <=> 4,6-Dihydroxyquinoline + Ammonia + Hydrogen peroxide + H2O (R04908, EC 1.4.3.4). Catalysed by monoamine oxidase: B8281_17400.
  Serotonin => 5-Hydroxyindoleacetaldehyde. Serotonin + H2O + Oxygen <=> 5-Hydroxyindoleacetaldehyde + Ammonia + Hydrogen peroxide (R02908, EC 1.4.3.4). Catalysed by monoamine oxidase: B8281_17400.
  Tryptamine => Indole-3-acetaldehyde. Tryptamine + H2O + Oxygen <=> Indole-3-acetaldehyde + Ammonia + Hydrogen peroxide (R02173, EC 1.4.3.4). Catalysed by monoamine oxidase: B8281_17400.
